MapMan bin: Lipid metabolism > glycerolipid biosynthesis > phosphatidate > plastidial phosphatidate biosynthesis > dihydroxyacetone phosphate reductase (SFD1)
Species: Hordeum vulgare
Database: MapMan bin assignment (PLAZA 5.0)
Identifier: 5.2.1.1.1
Parent bin: Lipid metabolism > glycerolipid biosynthesis > phosphatidate > plastidial phosphatidate biosynthesis

Genes assigned to this bin (1):
- Horvu_MOREX_4H01G433800
